Glutamine biosynthesis in Diaminobutyricimonas LJ205

Genome GCF_009755725.1 (Actinomycetota); 6 of 6 orthologous groups present.

- GdhA, Glutamate dehydrogenase (COG0334; EC 1.4.1.2;EC 1.4.1.4): GO591_RS07640 (WP_157156278.1, 449 aa), GO591_RS08285 (WP_157156386.1, 357 aa)
- GlnA, Glutamine synthetase (COG0174; EC 6.3.1.2): GO591_RS07475 (WP_157156245.1, 474 aa), GO591_RS07630 (WP_157156276.1, 445 aa)
- GltB1, Glutamate synthase domain 1 (COG0067; EC 1.4.1.13): GO591_RS06715 (WP_157156110.1, 1524 aa)
- GltB2, Glutamate synthase domain 2 (COG0069; EC 1.4.1.13): GO591_RS06715 (WP_157156110.1, 1524 aa), GO591_RS12570 (WP_157157134.1, 372 aa)
- GltB3, Glutamate synthase domain 3 (COG0070; EC 1.4.1.13): GO591_RS06715 (WP_157156110.1, 1524 aa)
- GltD, NADPH-dependent glutamate synthase small chain (COG0493; EC 1.4.1.13): GO591_RS01120 (WP_157155122.1, 452 aa), GO591_RS06720 (WP_157156111.1, 485 aa)
